A KEGG organism pathway
Organism: Phaeodactylum tricornutum (Eukaryotes > Protists > Stramenopiles > Diatoms)
Genes are placed on KEGG's reference pathway by orthology. The organism may not use every step.

Reaction sequence 1:
1) alpha-D-Glucose => alpha-D-Glucose 6-phosphate. ATP + alpha-D-Glucose <=> ADP + alpha-D-Glucose 6-phosphate (R01786, EC 2.7.1.2). Catalysed by glucokinase: PHATRDRAFT_48774.
2) alpha-D-Glucose 6-phosphate <=> D-Fructose 6-phosphate (R13199, EC 5.3.1.9). Catalysed by glucose-6-phosphate isomerase: GPI_2 (PHATRDRAFT_53878), GPI_3 (PHATRDRAFT_56512).
3) D-Fructose 6-phosphate => D-Fructose 1,6-bisphosphate. ATP + D-Fructose 6-phosphate <=> ADP + D-Fructose 1,6-bisphosphate (R00756, EC 2.7.1.11). Catalysed by 6-phosphofructokinase 1: PFK1 (PHATRDRAFT_47690), PFK_2 (PHATRDRAFT_50424), PFK_1 (PHATRDRAFT_51286).
4) D-Fructose 1,6-bisphosphate <=> Glycerone phosphate + D-Glyceraldehyde 3-phosphate (R01068, EC 4.1.2.13). Catalysed by fructose-bisphosphate aldolase, class I: Fba4 (PHATRDRAFT_42447), FbaC5 (PHATRDRAFT_51289); fructose-bisphosphate aldolase, class II: FbaC2 (PHATRDRAFT_22993), Fba3 (PHATRDRAFT_29014), FbaC1 (PHATRDRAFT_bd825).
5) Glycerone phosphate <=> D-Glyceraldehyde 3-phosphate. D-Glyceraldehyde 3-phosphate <=> Glycerone phosphate (R01015, EC 5.3.1.1). Catalysed by triosephosphate isomerase (TIM): TIM_1 (PHATRDRAFT_54738).
6) D-Glyceraldehyde 3-phosphate <=> 3-Phospho-D-glyceroyl phosphate. D-Glyceraldehyde 3-phosphate + Orthophosphate + NAD+ <=> 3-Phospho-D-glyceroyl phosphate + NADH + H+ (R01061, EC 1.2.1.12). Catalysed by glyceraldehyde 3-phosphate dehydrogenase (phosphorylating): GapC1 (PHATRDRAFT_22122), TPI/GapC3 (PHATRDRAFT_25308), GapC4 (PHATRDRAFT_32747), GapC2a (PHATRDRAFT_51128), GapC2b (PHATRDRAFT_51129).
7) 3-Phospho-D-glyceroyl phosphate <=> 3-Phospho-D-glycerate. ATP + 3-Phospho-D-glycerate <=> ADP + 3-Phospho-D-glyceroyl phosphate (R01512, EC 2.7.2.3). Catalysed by phosphoglycerate kinase: PHATRDRAFT_29157, PGK (PHATRDRAFT_48983).
8) 3-Phospho-D-glycerate <=> 2-Phospho-D-glycerate. 2-Phospho-D-glycerate <=> 3-Phospho-D-glycerate (R01518, EC 5.4.2.11). Catalysed by 2,3-bisphosphoglycerate-dependent phosphoglycerate mutase: PGAM_5 (PHATRDRAFT_26201), PGAM_6 (PHATRDRAFT_33839), PGAM_1 (PHATRDRAFT_42857), PGAM_2 (PHATRDRAFT_43253), PGAM_4 (PHATRDRAFT_51298), PGAM_3 (PHATR_43812).
9) 2-Phospho-D-glycerate <=> Phosphoenolpyruvate. 2-Phospho-D-glycerate <=> Phosphoenolpyruvate + H2O (R00658, EC 4.2.1.11). Catalysed by enolase 1/2/3: PHATRDRAFT_56468, PHATRDRAFT_bd1572, PHATRDRAFT_bd1874.
10) Phosphoenolpyruvate => Pyruvate. ATP + Pyruvate <=> ADP + Phosphoenolpyruvate (R00200, EC 2.7.1.40). Catalysed by pyruvate kinase: PK5 (PHATRDRAFT_49002), PK2 (PHATRDRAFT_49098), PK6 (PHATRDRAFT_56172), PK3 (PHATRDRAFT_56445).

Reaction sequence 2:
1) Pyruvate + Thiamin diphosphate => 2-(alpha-Hydroxyethyl)thiamine diphosphate. Pyruvate + Thiamin diphosphate <=> 2-(alpha-Hydroxyethyl)thiamine diphosphate + CO2 (R00014, EC 1.2.4.1). Catalysed by pyruvate dehydrogenase E1 component subunit alpha: PDHA1 (PHATRDRAFT_55035); pyruvate dehydrogenase E1 component subunit beta: PDHB1 (PHATRDRAFT_20183).
2) 2-(alpha-Hydroxyethyl)thiamine diphosphate + Enzyme N6-(lipoyl)lysine <=> [Dihydrolipoyllysine-residue acetyltransferase] S-acetyldihydrolipoyllysine + Thiamin diphosphate (R03270, EC 1.2.4.1). Catalysed by pyruvate dehydrogenase E1 component subunit alpha: PDHA1; pyruvate dehydrogenase E1 component subunit beta: PDHB1.
3) [Dihydrolipoyllysine-residue acetyltransferase] S-acetyldihydrolipoyllysine <=> Acetyl-CoA + Enzyme N6-(dihydrolipoyl)lysine. Acetyl-CoA + Enzyme N6-(dihydrolipoyl)lysine <=> CoA + [Dihydrolipoyllysine-residue acetyltransferase] S-acetyldihydrolipoyllysine (R02569, EC 2.3.1.12). Catalysed by pyruvate dehydrogenase E2 component (dihydrolipoyllysine-residue acetyltransferase): DHLTA_2 (PHATRDRAFT_13894), DHLTA_1 (PHATRDRAFT_17401), DHLTA_3 (PHATRDRAFT_23850), PHATRDRAFT_38009, PHATRDRAFT_bd1828.
  Alternative to steps 1-3: Pyruvate => Acetyl-CoA. Pyruvate + CoA + NAD+ <=> Acetyl-CoA + CO2 + NADH + H+ (R00209, EC 1.2.1.104). Catalysed by pyruvate dehydrogenase E1 component subunit alpha: PDHA1; pyruvate dehydrogenase E1 component subunit beta: PDHB1; dihydrolipoyl dehydrogenase: DLDH (PHATRDRAFT_26432), pDLDH1 (PHATRDRAFT_30113); pyruvate dehydrogenase E2 component (dihydrolipoyllysine-residue acetyltransferase): DHLTA_2, DHLTA_1, DHLTA_3, PHATRDRAFT_38009, PHATRDRAFT_bd1828.
4) Enzyme N6-(dihydrolipoyl)lysine <=> Enzyme N6-(lipoyl)lysine. Enzyme N6-(dihydrolipoyl)lysine + NAD+ <=> Enzyme N6-(lipoyl)lysine + NADH + H+ (R07618, EC 1.8.1.4). Catalysed by dihydrolipoyl dehydrogenase: DLDH, pDLDH1.

Further reactions:
  D-Fructose 1,6-bisphosphate => D-Fructose 6-phosphate. D-Fructose 1,6-bisphosphate + H2O <=> D-Fructose 6-phosphate + Orthophosphate (R00762, EC 3.1.3.11). Catalysed by fructose-1,6-bisphosphatase I: FBP (PHATRDRAFT_23247), FBPC3 (PHATRDRAFT_31451), FBPC2 (PHATRDRAFT_42456), FBPC1 (PHATRDRAFT_42886), FBPC4 (PHATRDRAFT_54279).
  beta-D-Glucose => beta-D-Glucose 6-phosphate. ATP + beta-D-Glucose <=> ADP + beta-D-Glucose 6-phosphate (R01600, EC 2.7.1.2). Catalysed by glucokinase: PHATRDRAFT_48774.
  alpha-D-Glucose 6-phosphate <=> beta-D-Glucose 6-phosphate (R02739, EC 5.1.3.15, 5.3.1.9). Catalysed by glucose-6-phosphate 1-epimerase: PHATRDRAFT_17895, PHATRDRAFT_39942; glucose-6-phosphate isomerase: GPI_2, GPI_3.
  alpha-D-Glucose 6-phosphate <=> beta-D-Fructose 6-phosphate (R02740, EC 5.3.1.9). Catalysed by glucose-6-phosphate isomerase: GPI_2, GPI_3.
  D-Fructose 6-phosphate <=> D-Fructose 1,6-bisphosphate. Diphosphate + D-Fructose 6-phosphate <=> Orthophosphate + D-Fructose 1,6-bisphosphate (R00764, EC 2.7.1.90). Catalysed by diphosphate-dependent phosphofructokinase: PHATRDRAFT_55126.
  Pyruvate <=> Phosphoenolpyruvate. ATP + Pyruvate + Orthophosphate <=> AMP + Phosphoenolpyruvate + Diphosphate (R00206, EC 2.7.9.1). Catalysed by pyruvate, orthophosphate dikinase: PPdK (PHATRDRAFT_21988).
  Acetate => Acetyl-CoA. ATP + Acetate + CoA <=> AMP + Diphosphate + Acetyl-CoA (R00235, EC 6.2.1.1). Catalysed by acetyl-CoA synthetase: PHATRDRAFT_22974, PHATRDRAFT_bd645.
  Acetaldehyde <=> Acetate. Acetaldehyde + NAD+ + H2O <=> Acetate + NADH + H+ (R00710, EC 1.2.1.3). Catalysed by aldehyde dehydrogenase (NAD+): PHATRDRAFT_20445.
  Acetaldehyde <=> Acetate. Acetaldehyde + NADP+ + H2O <=> Acetate + NADPH + H+ (R00711, EC 1.2.1.5). Catalysed by aldehyde dehydrogenase (NAD(P)+): PHATRDRAFT_16540.
  Ethanol <=> Acetaldehyde. Ethanol + NADP+ <=> Acetaldehyde + NADPH + H+ (R00746, EC 1.1.1.2). Catalysed by alcohol dehydrogenase (NADP+): PHATRDRAFT_41470.
  Ethanol <=> Acetaldehyde. Ethanol + NAD+ <=> Acetaldehyde + NADH + H+ (R00754, EC 1.1.1.1). Catalysed by alcohol dehydrogenase: ADH_2 (PHATRDRAFT_12757).
  D-Glucose 1-phosphate <=> alpha-D-Glucose 6-phosphate (R00959, EC 5.4.2.2). Catalysed by phosphoglucomutase: PGM_2 (PHATRDRAFT_50118), UGP/PGM (PHATRDRAFT_50444), PGM_1 (PHATRDRAFT_50718).

Name of this pathway: Glycolysis / Gluconeogenesis - Phaeodactylum tricornutum
KEGG pathway pti00010
Class: Metabolism > Carbohydrate metabolism

Modules complete in this genome:
  Glycolysis, core module involving three-carbon compounds (M00002)
  Glycolysis (Embden-Meyerhof pathway), glucose => pyruvate (M00001)
  Pyruvate oxidation, pyruvate => acetyl-CoA (M00307)
